# Valine, leucine and isoleucine biosynthesis - Marinomonas mediterranea
KEGG pathway mme00290
Organism: Marinomonas mediterranea (Prokaryotes > Bacteria > other Gammaproteobacteria > Marinomonas)
The steps and any description are KEGG's general ones. This genome's genes are matched to them by orthology.
Only part of this genome's gene assignments is listed here.
Class: Metabolism > Amino acid metabolism

[Reactions]
* 3-Methyl-2-oxobutanoic acid => L-Valine. L-Valine + 2-Oxoglutarate <=> 3-Methyl-2-oxobutanoic acid + L-Glutamate (R01214, EC 2.6.1.42). Catalysed by branched-chain amino acid aminotransferase: Marme_0212.
* (S)-3-Methyl-2-oxopentanoic acid => L-Isoleucine. L-Isoleucine + 2-Oxoglutarate <=> (S)-3-Methyl-2-oxopentanoic acid + L-Glutamate (R02199, EC 2.6.1.42). Catalysed by branched-chain amino acid aminotransferase: Marme_0212.
* L-Threonine => 2-Oxobutanoate. L-Threonine <=> 2-Oxobutanoate + Ammonia (R00996, EC 4.3.1.19). Catalysed by threonine dehydratase: Marme_3751.
* 3-Methyl-2-oxobutanoic acid + Acetyl-CoA => alpha-Isopropylmalate. alpha-Isopropylmalate + CoA <=> Acetyl-CoA + 3-Methyl-2-oxobutanoic acid + H2O (R01213, EC 2.3.3.13). Catalysed by 2-isopropylmalate synthase: Marme_0270.
* 3-Methyl-2-oxobutanoic acid <=> L-Valine. L-Valine + Pyruvate <=> 3-Methyl-2-oxobutanoic acid + L-Alanine (R01215, EC 2.6.1.66). Catalysed by alanine-synthesizing transaminase: Marme_2297.
* L-Leucine <=> 4-Methyl-2-oxopentanoate. L-Leucine + 2-Oxoglutarate <=> 4-Methyl-2-oxopentanoate + L-Glutamate (R01090, EC 2.6.1.42). Catalysed by branched-chain amino acid aminotransferase: Marme_0212.

[Modules complete in this genome]
* Valine/isoleucine biosynthesis, pyruvate => valine / 2-oxobutanoate => isoleucine (M00019)
* Isoleucine biosynthesis, threonine => 2-oxobutanoate => isoleucine (M00570)
* Leucine biosynthesis, 2-oxoisovalerate => 2-oxoisocaproate (M00432)
